One subsystem of 16bestgem Pythium ultimum, a genome-scale metabolic model of Globisporangium ultimum: 3 reactions and 10 genes.

1. D-lactate dehydrogenase
   (R)-lactate + NAD+ ⇌ pyruvate + NADH + H+  (cytosol)
   Genes: (PYU1_T005278) or (PYU1_T013457 and PYU1_T013458) or (PYU1_T002207) or (PYU1_T001598 and PYU1_T004738)

2. L-Alanine:2-oxoglutarate aminotransferase
   2-oxoglutarate + L-alanine ⇌ L-glutamate + pyruvate  (cytosol)
   Genes: PYU1_T006967

3. L-Glutamate:NAD+ oxidoreductase (deaminating)
   H2O + L-glutamate + NAD+ ⇌ 2-oxoglutarate + ammonium + NADH + H+  (cytosol)
   Genes: (PYU1_T000102) or (PYU1_T001530) or (PYU1_T009105)

Genes: PYU1_T006967, PYU1_T005278, PYU1_T013457, PYU1_T013458, PYU1_T002207, PYU1_T001598, PYU1_T004738, PYU1_T000102, PYU1_T001530, PYU1_T009105

Subsystem: L-alanine degradation II (to D-lactate)